One subsystem of AGORA2 Streptococcus bovis ATCC 700338, a genome-scale metabolic model of Streptococcus bovis ATCC 700338, version 2.01: 3 reactions and 3 genes.

reaction | equation | compartment | EC | gene rule | PMID
2-Oxobutanoate formate lyase | 2-Oxobutanoate + Coenzyme A -> Formate + Propanoyl-CoA | cytosol | 2.3.1.54 | HMPREF9319_RS08480 | -
Phosphate acetyltransferase | hydrogenphosphate + Propanoyl-CoA -> Coenzyme A + Propanoyl phosphate | cytosol | 2.3.1.8 | HMPREF9319_RS04235 | -
Propionate kinase | ADP + Propanoyl phosphate <-> ATP + Propionate | cytosol | 2.7.2.1 | HMPREF9319_RS00425 | -

Genes: HMPREF9319_RS08480, HMPREF9319_RS00425, HMPREF9319_RS04235

Subsystem: Propanoate metabolism